Glycerolipid metabolism in unclassified Clostridiales Family XIII. Incertae Sedis (metagenomic species pangenome msp_1053)
Subsystem of Gut microbiome atlas model msp_1053, a genome-scale metabolic model of unclassified Clostridiales Family XIII. Incertae Sedis (metagenomic species pangenome msp_1053). It holds 12 reactions.
The model file names no subsystems; reactions are grouped by the subsystem or pathway that their identifiers have in BiGG, VMH, KEGG or MetaCyc, so a group may be only a fragment of its pathway.

1. Glycerol:NAD+ oxidoreductase (rxn00762), EC 1.1.1.6
   NADH + H+ + Glycerone -> NAD + Glycerol  (cytosol)

2. ATP:glycerol 3-phosphotransferase (rxn00615), EC 2.7.1.30
   ATP + Glycerol -> ADP + Glycerol-3-phosphate  (cytosol)

3. acyl-CoA:sn-glycerol-3-phosphate 1-O-acyltransferase (rxn05901), EC 2.3.1.15
   Glycerol-3-phosphate + Acyl-CoA -> CoA + 1-Acyl-sn-glycerol 3-phosphate  (cytosol)

4. 1-acylglycerol-3-phosphate O-acyltransferase (rxn06140), EC 2.3.1.51
   1-Acyl-sn-glycerol 3-phosphate + Acyl-CoA -> CoA + 1,2-diacyl-sn-glycerol 3-phosphate  (cytosol)

5. Glycerol hydro-lyase (rxn00768), EC 4.2.1.30
   Glycerol -> H2O + 3-Hydroxypropanal  (cytosol)

6. Glycerol:NAD+ oxidoreductase (rxn00763), EC 1.1.1.1, 1.1.1.2, 1.1.1.21, 1.1.1.72
   NADH + H+ + D-Glyceraldehyde -> NAD + Glycerol  (cytosol)

7. Glycerol:NADP+ oxidoreductase (rxn00765), EC 1.1.1.1, 1.1.1.2, 1.1.1.21, 1.1.1.72
   NADPH + H+ + D-Glyceraldehyde -> NADP + Glycerol  (cytosol)

8. Glycerol-ester acylhydrolase (rxn00983), EC 3.1.1.23, 3.1.1.79
   H2O + Glyceride -> Carboxylic acid + H+ + Glycerol  (cytosol)

9. D-Glyceraldehyde:NAD+ oxidoreductase (rxn01286), EC 1.2.1.3
   H2O + NAD + D-Glyceraldehyde -> NADH + 2 H+ + Glycerate  (cytosol)

10. Phosphatidylglycerol:membrane-derived-oligosaccharide-D-glucose (rxn06850), EC 2.7.8.20
   Phosphatidylglycerol + Diglucosyl-diacylglycerol <-> 1,2-Diacyl-sn-glycerol + Glycerophosphoglycoglycerolipid  (cytosol)

11. ATP:1,2-diacylglycerol 3-phosphotransferase (rxn06139), EC 2.7.1.107
   ATP + 1,2-Diacyl-sn-glycerol -> ADP + 1,2-diacyl-sn-glycerol 3-phosphate  (cytosol)

12. Digalactosyl-diacylglycerol galactohydrolase (rxn11609), EC 3.2.1.22
   H2O + DGDG -> Galactose + MGDG  (cytosol)